Pathway: map04900 - Trichoderma asperellum
KEGG pathway tasp04900
Organism: Trichoderma asperellum (Eukaryotes > Fungi > Ascomycetes > Sordariomycetes)
Genes are placed on KEGG's reference pathway by orthology. The organism may not use every step.

[Genes]
- TrAFT101_010279 (36609515): lysosomal acid lipase/cholesteryl ester hydrolase [K01052; EC 3.1.1.13]
- TrAFT101_009123 (36617333): acylglycerol lipase [K01054; EC 3.1.1.23]
- GCH1_1 (36608054): GTP cyclohydrolase IA [K01495; EC 3.5.4.16]
- GCH1_2 (36614975): GTP cyclohydrolase IA [K01495; EC 3.5.4.16]
- TrAFT101_001387 (36607869): aromatic-L-amino-acid/L-tryptophan decarboxylase [K01593; EC 4.1.1.28, 4.1.1.105]
- GSK3 (36613646): glycogen synthase kinase 3 beta [K03083; EC 2.7.11.26]
- SSB1 (36608484): heat shock 70kDa protein 1/6/8 [K03283]
- HSPS1 (36618992): heat shock 70kDa protein 1/6/8 [K03283]
- TrAFT101_009213 (36609635): molecular chaperone HtpG [K04079]
- TrAFT101_003285 (36616037): mitogen-activated protein kinase 1/3 [K04371; EC 2.7.11.24]
- GB1 (36609123): guanine nucleotide-binding protein G(I)/G(S)/G(T) subunit beta-1 [K04536]
- GNA3 (36607507): guanine nucleotide-binding protein G(i) subunit alpha [K04630]
- CTG1 (36618088): guanine nucleotide-binding protein G(i) subunit alpha [K04630]
- RPD3 (36613792): histone deacetylase 1/2 [K06067; EC 3.5.1.98]
- TrAFT101_003140 (36607778): serine/threonine-protein kinase mTOR [K07203; EC 2.7.11.1]
- TrAFT101_003515 (36614147): tubulin beta [K07375]
- TUB2 (36616069): tubulin beta [K07375]
- TrAFT101_003457 (36607280): mediator of RNA polymerase II transcription subunit 14 [K15156]
